A KEGG organism pathway
Organism: Bos javanicus (banteng) (Eukaryotes > Animals > Mammals > Artiodactyla)
Derived from the reference map by orthology, which does not show that the pathway is active here.
Only part of this genome's gene assignments is listed here.

Genes
133240076: arylamine N-acetyltransferase [K00622; EC 2.3.1.5]
133249635: UDP-glucuronosyltransferase 2C1-like isoform X1 [K00699; EC 2.4.1.17]
EPHX1 (133227640): microsomal epoxide hydrolase [K01253; EC 3.3.2.9]
HPGDS (133249355): prostaglandin-H2 D-isomerase / glutathione transferase [K04097; EC 5.3.99.2, 2.5.1.18]
133234375: cytochrome P450 family 1 subfamily A1 [K07408; EC 1.14.14.1]
133234373: cytochrome P450 family 1 subfamily A2 [K07409; EC 1.14.14.1]
133256897: cytochrome P450 family 1 subfamily B1 [K07410; EC 1.14.14.1]
133239610: cytochrome P450 family 2 subfamily E1 [K07415; EC 1.14.14.-]
PTGS2 (133228103): prostaglandin-endoperoxide synthase 2 [K11987; EC 1.14.99.1]
GSTK1 (133246578): glutathione S-transferase kappa 1 [K13299; EC 2.5.1.18]
HSD11B1 (133228168): corticosteroid 11-beta-dehydrogenase isozyme 1 [K15680; EC 1.1.1.146]
HSD11B1L (133250829): corticosteroid 11-beta-dehydrogenase isozyme 1 [K15680; EC 1.1.1.146]
GSTP1 (133241544): glutathione S-transferase P [K23790; EC 2.5.1.18]
133241545: glutathione S-transferase P [K23790; EC 2.5.1.18]

This pathway is Chemical carcinogenesis - DNA adducts - Bos javanicus (banteng).
KEGG pathway bjv05204
Class: Human Diseases > Cancer: overview
